AGORA2 Candidatus Dorea massiliensis AP6: Phenylalanine metabolism
Organism: Candidatus Dorea massiliensis AP6
7 reactions and 7 genes.

1. 3-deoxy-D-arabino-heptulosonate 7-phosphate synthetase, EC 4.1.2.15
   D-Erythrose 4-phosphate + H2O + Phosphoenolpyruvate → 2-Dehydro-3-deoxy-D-arabino-heptonate 7-phosphate + phosphate  (cytosol)
   Genes: unknown gene and BN347_RS00220 and unknown gene

2. 3-dehydroquinate synthase, EC 4.2.3.4
   2-Dehydro-3-deoxy-D-arabino-heptonate 7-phosphate → 3-Dehydroquinate + phosphate  (cytosol)
   Genes: BN347_RS12540

3. 3-dehydroquinate dehydratase, irreversible, EC 4.2.1.10
   3-Dehydroquinate → 3-Dehydroshikimate + H2O  (cytosol)
   Genes: BN347_RS06040

4. shikimate dehydrogenase, EC 1.1.1.25
   3-Dehydroshikimate + H+ + NADPH ⇌ NADP+ + Shikimate  (cytosol)
   Genes: BN347_RS06070

5. shikimate kinase, EC 2.7.1.71
   ATP + Shikimate → ADP + H+ + Shikimate 5-phosphate  (cytosol)
   Genes: BN347_RS06045

6. 3-phosphoshikimate 1-carboxyvinyltransferase, EC 2.5.1.19
   Phosphoenolpyruvate + Shikimate 5-phosphate ⇌ 5-O-(1-Carboxyvinyl)-3-phosphoshikimate + phosphate  (cytosol)
   Genes: BN347_RS12535

7. chorismate synthase, EC 4.2.3.5
   5-O-(1-Carboxyvinyl)-3-phosphoshikimate → chorismate + phosphate  (cytosol)
   Genes: BN347_RS12545

Genes: BN347_RS12545, BN347_RS00220, BN347_RS12540, BN347_RS06040, BN347_RS12535, BN347_RS06070, BN347_RS06045